Organism: Aspergillus sydowii CBS 593.65. Proteins placed by automatic annotation (unreviewed entries).

Sub-pathway: betaine aldehyde from choline (monooxygenase route)
Step 1 of 1: choline monooxygenase (EC 1.14.15.7). Genes: ASPSYDRAFT_583280 (A0A1L9T083), ASPSYDRAFT_162732 (A0A1L9T224), ASPSYDRAFT_61310 (A0A1L9T5T3), ASPSYDRAFT_60262 (A0A1L9T9V5), ASPSYDRAFT_56702 (A0A1L9TPK8), ASPSYDRAFT_75729 (A0A1L9TQG9), ASPSYDRAFT_128649 (A0A1L9TQI9), ASPSYDRAFT_191331 (A0A1L9TWE3)
  choline + 2 reduced [2Fe-2S]-[ferredoxin] + O2 + 2 H(+) = betaine aldehyde hydrate + 2 oxidized [2Fe-2S]-[ferredoxin] + H2O [RHEA:17769]

Pathway: betaine biosynthesis via choline pathway (amine and polyamine biosynthesis) in Aspergillus sydowii CBS 593.65.
